Organism: Stylonychia lemnae. Proteins placed by automatic annotation (unreviewed entries).

Other members. Genes: Contig3007.g3213 (STYLEM_9403, A0A078ADX2)

Pathway: isopentenyl diphosphate biosynthesis via mevalonate pathway (isoprenoid biosynthesis) in Stylonychia lemnae.
